PWY-6151-GS in Hypericibacter adhaerens
Subsystem of Hypericibacter-adhaerens (paromita98/RECONSTRUCTION-OF-GENOME-SCALE-METABOLIC-MODEL), a genome-scale metabolic model of Hypericibacter adhaerens. It holds 5 reactions and 1 gene.

1. Methylthioadenosine methylthioribohydrolase (rxn01021_c0), EC 3.2.2.9, 3.2.2.16
   H2O + 5-Methylthioadenosine <-> Adenine + 5-Methylthio-D-ribose  (cytosol)

2. 5-Methyltetrahydropteroyltri-L-glutamate:L-homocysteine S-methyltransferase (rxn03052_c0), EC 2.1.1.14
   Homocysteine + 5-Methyltetrahydropteroyltri-L-glutamate -> L-Methionine + Tetrahydropteroyltri-L-glutamate  (cytosol)

3. ATP:L-methionine S-adenosyltransferase (rxn00126_c0), EC 2.5.1.6, 2.4.2.13
   H2O + ATP + L-Methionine -> PPi + Phosphate + H+ + S-Adenosyl-L-methionine  (cytosol)
   Genes: NZ_CP042582_1_5832907_5834070

4. 5-methyltetrahydropteroyltri-L-glutamate:L-selenohomocysteine Se-methyltransferase (rxn16206_c0), EC 2.1.1.14
   5-Methyltetrahydropteroyltri-L-glutamate + Selenohomocysteine <-> Tetrahydropteroyltri-L-glutamate + Selenomethionine  (cytosol)

5. ATP:L-selenomethione S-adenosyltransferase (rxn03264_c0), EC 2.5.1.6, 2.4.2.13
   H2O + ATP + Selenomethionine -> PPi + Phosphate + H+ + Se-Adenosylselenomethionine  (cytosol)
   Genes: NZ_CP042582_1_5832907_5834070